Glycolysis / Gluconeogenesis in Azonexus hydrophilus DSM 23864
Subsystem of EMBL GEMs Azonexus hydrophilus DSM 23864, a genome-scale metabolic model of Azonexus hydrophilus DSM 23864. It holds 13 reactions and 18 genes.
The model file names no subsystems; reactions are grouped by the subsystem or pathway that their identifiers have in BiGG, VMH, KEGG or MetaCyc, so a group may be only a fragment of its pathway.

1. Enolase (ENO), EC 4.2.1.11
   D-Glycerate 2-phosphate ⇌ H2O + Phosphoenolpyruvate  (cytosol)
   Genes: WP_028995653.1

2. Pyruvate kinase (PYK), EC 2.7.1.40
   ADP + H+ + Phosphoenolpyruvate → ATP + Pyruvate  (cytosol)
   Genes: WP_028995214.1 or WP_028995617.1

3. Pyruvate dehydrogenase (PDH), EC 2.3.1.12
   Coenzyme A + Nicotinamide adenine dinucleotide + Pyruvate → Acetyl-CoA + CO2 + Nicotinamide adenine dinucleotide - reduced  (cytosol)
   Genes: (WP_028994864.1 and WP_028994865.1 and WP_028994866.1) or (WP_028994865.1 and WP_028994866.1 and WP_028995012.1)

4. Phosphoenolpyruvate synthase (PPS), EC 2.7.9.2
   ATP + H2O + Pyruvate → AMP + 2 H+ + Phosphoenolpyruvate + Phosphate  (cytosol)
   Genes: WP_028995701.1

5. Fructose-bisphosphate aldolase (FBA), EC 4.1.2.13
   D-Fructose 1,6-bisphosphate ⇌ Dihydroxyacetone phosphate + Glyceraldehyde 3-phosphate  (cytosol)
   Genes: WP_028995215.1 or WP_028995219.1

6. Triose-phosphate isomerase (TPI), EC 5.3.1.1
   Dihydroxyacetone phosphate ⇌ Glyceraldehyde 3-phosphate  (cytosol)
   Genes: WP_028994579.1

7. Glyceraldehyde-3-phosphate dehydrogenase (GAPD), EC 1.2.1.59
   Glyceraldehyde 3-phosphate + Nicotinamide adenine dinucleotide + Phosphate ⇌ 3-Phospho-D-glyceroyl phosphate + H+ + Nicotinamide adenine dinucleotide - reduced  (cytosol)
   Genes: WP_028995209.1 or WP_028995220.1

8. Glyceraldehyde-3-phosphate dehydrogenase (NAD(P)+) (phosphorylating) (GAPDi_nadp), EC 1.2.1.59
   3-Phospho-D-glyceroyl phosphate + H+ + Nicotinamide adenine dinucleotide phosphate - reduced → Glyceraldehyde 3-phosphate + Nicotinamide adenine dinucleotide phosphate + Phosphate  (cytosol)
   Genes: WP_028995209.1

9. Phosphoglycerate kinase (PGK), EC 2.7.2.3
   3-Phospho-D-glycerate + ATP ⇌ 3-Phospho-D-glyceroyl phosphate + ADP  (cytosol)
   Genes: WP_028995212.1

10. Fructose-bisphosphatase (FBP), EC 3.1.3.11
   D-Fructose 1,6-bisphosphate + H2O → D-Fructose 6-phosphate + Phosphate  (cytosol)
   Genes: WP_028995204.1

11. Glucose-6-phosphate isomerase (PGI), EC 5.3.1.9
   D-Glucose 6-phosphate ⇌ D-Fructose 6-phosphate  (cytosol)
   Genes: WP_028994903.1

12. PEPCK re (PEPCK_re), EC 4.1.1.32
   GTP + Oxaloacetate → CO2 + GDP + Phosphoenolpyruvate  (cytosol)
   Genes: WP_028995108.1

13. Phosphoglycerate mutase (PGM), EC 5.4.2.12
   D-Glycerate 2-phosphate ⇌ 3-Phospho-D-glycerate  (cytosol)
   Genes: WP_028995233.1